# Oxytocin signaling pathway - Trichechus manatus latirostris (Florida manatee)
KEGG pathway tmu04921
Organism: Trichechus manatus latirostris (Florida manatee) (Eukaryotes > Animals > Mammals > other Eutheria)
The steps and any description are KEGG's general ones. This genome's genes are matched to them by orthology.
Class: Organismal Systems > Endocrine system

[Interactions and regulation (reference wiring, genes placed by orthology)]
* MAP2K5 activates MAPK7 by phosphorylation.
* MAPK7 induces expression of PTGS2, MEF2C, JUN, CCND1, FOS and ELK1.
* OXT activates OXTR.
* OXTR activates 101347192 [GNAQ], GNAS/101348142 [GNAS], GNAI2 group (GNAI2, GNAI1, GNAI3, GNAO1) and CACNA1C group (CACNA1C, CACNA1D, CACNA1F, CACNA1S, CACNB1, CACNB2, CACNB3, CACNB4, CACNA2D1, CACNA2D2, CACNA2D3, CACNA2D4, CACNG1, CACNG2, CACNG3, CACNG4, CACNG5, CACNG6, CACNG7, CACNG8).
* OXTR indirectly activates RHOA.
* 101347192 [GNAQ] activates HRAS/KRAS/NRAS and PLCB3 group (PLCB3, PLCB2, PLCB1, PLCB4).
* 101347192 [GNAQ] inhibits KCNJ2 group (KCNJ2, KCNJ12, KCNJ4, KCNJ14).
* HRAS/KRAS/NRAS activates RAF1.
* RAF1 activates MAP2K1/MAP2K2 by phosphorylation.
* MAP2K1/MAP2K2 activates MAPK3/MAPK1 by phosphorylation.
* MAPK3/MAPK1 activates PLA2G4A group (PLA2G4A, PLA2G4B, PLA2G4D, PLA2G4E, PLA2G4F) by phosphorylation.
* MAPK3/MAPK1 induces expression of PTGS2, MEF2C, JUN, CCND1, FOS and ELK1.
* PLA2G4A group activates Arachidonate.
* PLCB3 group activates Diacylglycerol and D-myo-Inositol 1,4,5-trisphosphate.
* D-myo-Inositol 1,4,5-trisphosphate activates ITPR1/ITPR2/ITPR3.
* Diacylglycerol activates PRKCA/PRKCB/PRKCG.
* PRKCA/PRKCB/PRKCG activates CD38 and EEF2K.
* PRKCA/PRKCB/PRKCG activates RAF1 by phosphorylation.
* CD38 activates Cyclic ADP-ribose.
* Cyclic ADP-ribose activates TRPM2 and RYR1/RYR2/RYR3.
* EEF2K inhibits EEF2 by phosphorylation.
* RHOA activates ROCK2.
* ROCK2 inhibits PPP1CA group (PPP1CA, PPP1CB, PPP1CC, PPP1R12A, PPP1R12C) by phosphorylation.
* PPP1CA group activates MYL9 by dephosphorylation.
* GNAI2 group activates KCNJ3 group (KCNJ3, KCNJ6, KCNJ9, KCNJ5).
* GNAI2 group inhibits ADCY1 group (ADCY1, ADCY2, ADCY3, ADCY4, ADCY5, ADCY6, ADCY7, ADCY8, ADCY9).
* GNAI2 group indirectly activates PLCB3 group, PIK3CG/PIK3R5/101352786 [PIK3R5_6] and SRC.
* ADCY1 group activates 3',5'-Cyclic AMP.
* 3',5'-Cyclic AMP activates PRKACB/PRKACA.
* PIK3CG/PIK3R5/101352786 [PIK3R5_6] indirectly activates EGFR.
* EGFR indirectly activates MAPK3/MAPK1.
* MAPK3/MAPK1 induces expression of CDKN1A.
* PLCB3 group indirectly activates EGFR.
* SRC indirectly activates EGFR.
* GNAS/101348142 [GNAS] activates ADCY1 group.
* Calcium cation activates PRKCA/PRKCB/PRKCG and CALM3 group (CALM3, CALML4, CALM2, CALM1, CALML6, 101358846 [CALM], 101359111 [CALM]).
* CALM3 group activates PPP3CC group (PPP3CC, PPP3CB, PPP3CA, PPP3R1, PPP3R2), CAMKK2 and CAMK1G group (CAMK1G, CAMK1, CAMK1D, CAMK2B, CAMK2D, CAMK2A, CAMK2G, CAMK4).
* PPP3CC group activates NFATC1 group (NFATC1, NFATC2, NFATC3, NFATC4) by dephosphorylation.
* NFATC1 group induces expression of PTGS2, RGS2 and RCAN1.
* CAMK1G group activates NOS3.
* NOS3 activates Nitric oxide.
* Nitric oxide activates GUCY1A1 group (GUCY1A1, GUCY1A2, GUCY1B1, 101347250 [GUCY1B]).
* GUCY1A1 group activates 3',5'-Cyclic GMP.
* CAMKK2 activates PRKAA1 group (PRKAA1, PRKAA2, PRKAB2, PRKAB1, PRKAG3, PRKAG2, PRKAG1).
* NPPA activates NPR1/NPR2.
* NPR1/NPR2 activates 3',5'-Cyclic GMP.
* ACTG1/ACTB binds MYL9.

[Genes]
* CD38 (101346368): ADP-ribosyl cyclase/cyclic ADP-ribose hydrolase 1 [K01242; EC 3.2.2.6, 2.4.99.20]
* CALM3 (101346240): calmodulin-3 [K02183]
* CALML4 (101346473): calmodulin-like protein 4 [K02183]
* CALM2 (101347126): calmodulin-2 isoform X2 [K02183]
* CALM1 (101358487): calmodulin [K02183]
* 101358846: LOW QUALITY PROTEIN: calmodulin-like protein 3 [K02183]
* 101359111: calmodulin-like [K02183]
* CALML6 (101361121): LOW QUALITY PROTEIN: calmodulin-like protein 6 [K02183]
* PRKCA (101348250): protein kinase C alpha type isoform X2 [K02677; EC 2.7.11.13]
* HRAS (101342804): GTPase HRas isoform X2 [K02833]
* EEF2 (101341582): elongation factor 2 [K03234]
* OXTR (101345239): oxytocin receptor [K04229]
* PRKACB (101342638): cAMP-dependent protein kinase catalytic subunit beta isoform X1 [K04345; EC 2.7.11.11]
* PRKACA (101348995): cAMP-dependent protein kinase catalytic subunit alpha [K04345; EC 2.7.11.11]
* PPP3CC (101347440): serine/threonine-protein phosphatase 2B catalytic subunit gamma isoform [K04348; EC 3.1.3.16]
* PPP3CB (101353424): serine/threonine-protein phosphatase 2B catalytic subunit beta isoform isoform X2 [K04348; EC 3.1.3.16]
* PPP3CA (101357894): serine/threonine-protein phosphatase 2B catalytic subunit alpha isoform isoform X1 [K04348; EC 3.1.3.16]
* EGFR (101356822): epidermal growth factor receptor [K04361; EC 2.7.10.1]
* RAF1 (101357840): RAF proto-oncogene serine/threonine-protein kinase [K04366; EC 2.7.11.1]
* MAP2K1 (101343332): mitogen-activated protein kinase kinase 1 [K04368; EC 2.7.12.2]
* MAP2K2 (101341078): mitogen-activated protein kinase kinase 2 [K04369; EC 2.7.12.2]
* MAPK3 (101340589): mitogen-activated protein kinase 1/3 [K04371; EC 2.7.11.24]
* MAPK1 (101358526): mitogen-activated protein kinase 1/3 [K04371; EC 2.7.11.24]
* ELK1 (101352015): ETS domain-containing protein Elk-1 [K04375]
* FOS (101357016): proto-oncogene c-Fos [K04379]
* NFATC1 (101359059): nuclear factor of activated T-cells, cytoplasmic 1 isoform X1 [K04446]
* JUN (101361653): transcription factor AP-1 [K04448]
* MEF2C (101346475): myocyte-specific enhancer factor 2C isoform X1 [K04454]
* MAP2K5 (101345785): mitogen-activated protein kinase kinase 5 [K04463; EC 2.7.12.2]
* MAPK7 (101346669): mitogen-activated protein kinase 7 [K04464; EC 2.7.11.24]
* CCND1 (101359745): G1/S-specific cyclin-D1 [K04503]
* RHOA (101356840): transforming protein RhoA [K04513]
* CAMK2B (101353082): calcium/calmodulin-dependent protein kinase (CaM kinase) II [K04515; EC 2.7.11.17]
* CAMK2D (101353435): calcium/calmodulin-dependent protein kinase (CaM kinase) II [K04515; EC 2.7.11.17]
* CAMK2A (101359224): calcium/calmodulin-dependent protein kinase (CaM kinase) II [K04515; EC 2.7.11.17]
* CAMK2G (101361961): calcium/calmodulin-dependent protein kinase (CaM kinase) II [K04515; EC 2.7.11.17]
* GNAO1 (101357613): guanine nucleotide-binding protein G(o) subunit alpha isoform X1 [K04534]
* GNAI2 (101341952): guanine nucleotide-binding protein G(i) subunit alpha-2 isoform X1 [K04630]
* GNAI1 (101343271): guanine nucleotide-binding protein G(i) subunit alpha-1 [K04630]
* GNAI3 (101346092): guanine nucleotide-binding protein G(k) subunit alpha [K04630]
* 101348142: guanine nucleotide-binding protein G(s) subunit alpha [K04632]
* GNAS (101361837): guanine nucleotide-binding protein G(s) subunit alpha [K04632]
* 101347192: guanine nucleotide-binding protein G(q) subunit alpha [K04634]
* CACNA1C (101360945): voltage-dependent L-type calcium channel subunit alpha-1C isoform X1 [K04850]
* CACNA1D (101357085): voltage-dependent L-type calcium channel subunit alpha-1D isoform X1 [K04851]
* CACNA1F (101340818): voltage-dependent L-type calcium channel subunit alpha-1F isoform X1 [K04853]
* CACNA1S (101343945): voltage-dependent L-type calcium channel subunit alpha-1S [K04857]
* CACNA2D1 (101345222): voltage-dependent calcium channel subunit alpha-2/delta-1 [K04858]
* CACNA2D2 (101344991): voltage-dependent calcium channel subunit alpha-2/delta-2 isoform X3 [K04859]
* CACNA2D3 (101358626): voltage-dependent calcium channel subunit alpha-2/delta-3 [K04860]
* CACNA2D4 (101355114): voltage-dependent calcium channel subunit alpha-2/delta-4 [K04861]
* CACNB1 (101351330): voltage-dependent L-type calcium channel subunit beta-1 isoform X2 [K04862]
* CACNB2 (101348272): voltage-dependent L-type calcium channel subunit beta-2 [K04863]
* CACNB3 (101349665): voltage-dependent L-type calcium channel subunit beta-3 isoform X1 [K04864]
* CACNB4 (101351408): voltage-dependent L-type calcium channel subunit beta-4 isoform X1 [K04865]
* CACNG1 (101349018): voltage-dependent calcium channel gamma-1 subunit [K04866]
* CACNG2 (101353227): voltage-dependent calcium channel gamma-2 subunit [K04867]
* CACNG3 (101356862): voltage-dependent calcium channel gamma-3 subunit [K04868]
* CACNG4 (101348759): voltage-dependent calcium channel gamma-4 subunit [K04869]
* CACNG5 (101348506): voltage-dependent calcium channel gamma-5 subunit [K04870]
* CACNG6 (101355625): voltage-dependent calcium channel gamma-6 subunit [K04871]
* CACNG7 (101351514): voltage-dependent calcium channel gamma-7 subunit [K04872]
* CACNG8 (101355368): voltage-dependent calcium channel gamma-8 subunit [K04873]
* ITPR1 (101346534): inositol 1,4,5-trisphosphate receptor type 1 [K04958]
* ITPR2 (101356404): inositol 1,4,5-trisphosphate receptor type 2 [K04959]
* ITPR3 (101354392): inositol 1,4,5-trisphosphate receptor type 3 [K04960]
* RYR1 (101351543): ryanodine receptor 1 [K04961]
* RYR2 (101346209): ryanodine receptor 2 [K04962]
* RYR3 (101347686): ryanodine receptor 3 [K04963]
* TRPM2 (101344808): transient receptor potential cation channel subfamily M member 2 isoform X1 [K04977; EC 3.6.1.13]
* KCNJ2 (101343591): inward rectifier potassium channel 2 [K04996]
* KCNJ3 (101354503): G protein-activated inward rectifier potassium channel 1 isoform X1 [K04997]
* KCNJ4 (101340366): inward rectifier potassium channel 4 [K04998]
* KCNJ5 (101341082): G protein-activated inward rectifier potassium channel 4 [K04999]
* KCNJ6 (101359245): G protein-activated inward rectifier potassium channel 2 [K05000]
* KCNJ9 (101356093): G protein-activated inward rectifier potassium channel 3 [K05002]
* KCNJ12 (101355453): ATP-sensitive inward rectifier potassium channel 12 [K05005]
* KCNJ14 (101358244): ATP-sensitive inward rectifier potassium channel 14 [K05007]
* OXT (101356743): oxytocin-neurophysin 1 [K05243]
* ACTG1 (101344372): actin, cytoplasmic 2 [K05692]
* ACTB (101358156): actin, cytoplasmic 1 [K05692]
* SRC (101342555): proto-oncogene tyrosine-protein kinase Src [K05704; EC 2.7.10.2]
* PLCB3 (101344242): 1-phosphatidylinositol 4,5-bisphosphate phosphodiesterase beta-3 [K05858; EC 3.1.4.11]
* PLCB2 (101349967): 1-phosphatidylinositol 4,5-bisphosphate phosphodiesterase beta-2 isoform X1 [K05858; EC 3.1.4.11]
* PLCB1 (101352296): 1-phosphatidylinositol 4,5-bisphosphate phosphodiesterase beta-1 isoform X1 [K05858; EC 3.1.4.11]
* PLCB4 (101361375): 1-phosphatidylinositol 4,5-bisphosphate phosphodiesterase beta-4 [K05858; EC 3.1.4.11]
* CAMK4 (101343253): calcium/calmodulin-dependent protein kinase IV [K05869; EC 2.7.11.17]
* PPP3R1 (101343394): calcineurin subunit B type 1 isoform X2 [K06268]
* PPP3R2 (101355330): calcineurin subunit B type 2 [K06268]
* PPP1CA (101344889): serine/threonine-protein phosphatase PP1-alpha catalytic subunit isoform X1 [K06269; EC 3.1.3.16]
* PPP1CB (101345455): serine/threonine-protein phosphatase PP1-beta catalytic subunit [K06269; EC 3.1.3.16]
* PPP1CC (101346316): serine/threonine-protein phosphatase PP1-gamma catalytic subunit [K06269; EC 3.1.3.16]
* PPP1R12A (101341352): protein phosphatase 1 regulatory subunit 12A [K06270]
* CDKN1A (101342008): cyclin-dependent kinase inhibitor 1A [K06625]
* PRKAA1 (101346784): 5'-AMP-activated protein kinase catalytic subunit alpha-1 [K07198; EC 2.7.11.31]
* PRKAA2 (101360368): 5'-AMP-activated protein kinase catalytic subunit alpha-2 isoform X1 [K07198; EC 2.7.11.31]
* PRKAB2 (101356476): 5'-AMP-activated protein kinase subunit beta-2 isoform X2 [K07199]
* PRKAB1 (101361359): 5'-AMP-activated protein kinase subunit beta-1 isoform X2 [K07199]
* PRKAG3 (101341480): 5'-AMP-activated protein kinase subunit gamma-3 [K07200]
* PRKAG2 (101349182): 5'-AMP-activated protein kinase subunit gamma-2 isoform X2 [K07200]
* PRKAG1 (101352672): 5'-AMP-activated protein kinase subunit gamma-1 isoform X1 [K07200]
* CAMKK2 (101347848): LOW QUALITY PROTEIN: calcium/calmodulin-dependent protein kinase kinase 2 [K07359; EC 2.7.11.17]
* KRAS (101347525): GTPase KRas isoform X3 [K07827]
* NRAS (101344230): GTPase NRas isoform X1 [K07828]
* ADCY1 (101354868): adenylate cyclase 1 [K08041; EC 4.6.1.1]
* ADCY2 (101360334): adenylate cyclase 2 [K08042; EC 4.6.1.1]
* ADCY3 (101349290): adenylate cyclase 3 [K08043; EC 4.6.1.1]
* ADCY4 (101350438): adenylate cyclase 4 [K08044; EC 4.6.1.1]
* ADCY5 (101346041): adenylate cyclase 5 [K08045; EC 4.6.1.1]
* ADCY6 (101349243): adenylate cyclase 6 [K08046; EC 4.6.1.1]
* ADCY7 (101341715): adenylate cyclase 7 [K08047; EC 4.6.1.1]
* ADCY8 (101350704): adenylate cyclase 8 [K08048; EC 4.6.1.1]
* ADCY9 (101344705): adenylate cyclase 9 [K08049; EC 4.6.1.1]
* EEF2K (101351746): eukaryotic elongation factor 2 kinase [K08292; EC 2.7.11.20]
* CAMK1G (101340815): calcium/calmodulin-dependent protein kinase I [K08794; EC 2.7.11.17]
* CAMK1 (101348553): calcium/calmodulin-dependent protein kinase I [K08794; EC 2.7.11.17]
* CAMK1D (101350143): calcium/calmodulin-dependent protein kinase I [K08794; EC 2.7.11.17]
* PTGS2 (101345018): prostaglandin G/H synthase 2 [K11987; EC 1.14.99.1]
* GUCY1A1 (101357819): guanylate cyclase soluble subunit alpha-3 isoform X1 [K12318; EC 4.6.1.2]
* GUCY1A2 (101360343): guanylate cyclase soluble subunit alpha-2 [K12318; EC 4.6.1.2]
* GUCY1B1 (101344143): guanylate cyclase soluble subunit beta-1 [K12319; EC 4.6.1.2]
* 101347250: guanylate cyclase soluble subunit beta-2-like [K12319; EC 4.6.1.2]
* NPR1 (101346019): atrial natriuretic peptide receptor 1 [K12323; EC 4.6.1.2]
* NPR2 (101351573): atrial natriuretic peptide receptor 2 isoform X3 [K12324; EC 4.6.1.2]
* NPPA (101359460): natriuretic peptides A [K12334]
* MYL9 (101346277): myosin regulatory light chain 9 [K12755]
* NOS3 (101356953): nitric oxide synthase, endothelial isoform X1 [K13242; EC 1.14.13.39]
* PLA2G4A (101345270): cytosolic phospholipase A2 [K16342; EC 3.1.1.4]
* PLA2G4B (101352550): cytosolic phospholipase A2 [K16342; EC 3.1.1.4]
* PLA2G4D (101353066): cytosolic phospholipase A2 [K16342; EC 3.1.1.4]
* PLA2G4E (101354943): cytosolic phospholipase A2 [K16342; EC 3.1.1.4]
* PLA2G4F (101355199): cytosolic phospholipase A2 [K16342; EC 3.1.1.4]
* NFATC2 (101355751): nuclear factor of activated T-cells, cytoplasmic 2 isoform X2 [K17332]
* NFATC3 (101352434): nuclear factor of activated T-cells, cytoplasmic 3 isoform X1 [K17333]
* NFATC4 (101350695): nuclear factor of activated T-cells, cytoplasmic 4 isoform X1 [K17334]
* ROCK2 (101345959): Rho-associated protein kinase 2 [K17388; EC 2.7.11.39]
* PPP1R12C (101355540): protein phosphatase 1 regulatory subunit 12C [K17457]
* RCAN1 (101341433): calcipressin-1 isoform X3 [K17901]
* RGS2 (101341671): regulator of G-protein signaling 2 [K18154]
* PRKCB (101356454): classical protein kinase C beta type [K19662; EC 2.7.11.13]
* PRKCG (101351254): classical protein kinase C gamma type [K19663; EC 2.7.11.13]
* PIK3CG (101354532): phosphatidylinositol 4,5-bisphosphate 3-kinase catalytic subunit gamma isoform isoform X1 [K21289; EC 2.7.1.153]
* PIK3R5 (101343689): phosphoinositide 3-kinase regulatory subunit 5 [K21290]
* 101352786: phosphoinositide 3-kinase regulatory subunit 6 [K21290]
